Alanine, aspartate and glutamate metabolism - Haloarcula marismortui ATCC 33800
KEGG pathway hsin00250
Organism: Haloarcula marismortui ATCC 33800 (Prokaryotes > Archaea > Methanobacteriota > Haloarcula)
Derived from the reference map by orthology, which does not show that the pathway is active here.
Class: Metabolism > Amino acid metabolism

GABA (gamma-Aminobutyrate) shunt (module M00027, partly present)
1. L-Glutamate => 4-Aminobutanoate. Reaction R00261. No gene is listed for this step.
2. 4-Aminobutanoate <=> Succinate semialdehyde. 4-Aminobutanoate + 2-Oxoglutarate <=> Succinate semialdehyde + L-Glutamate (R01648, EC 2.6.1.19). Catalysed by 4-aminobutyrate aminotransferase: KDQ40_07300.
3. Succinate semialdehyde => Succinate. Succinate semialdehyde + NAD+ + H2O <=> Succinate + NADH + H+ (R00713, EC 1.2.1.16). Catalysed by succinate-semialdehyde dehydrogenase / glutarate-semialdehyde dehydrogenase: KDQ40_16965. Alternatively: Succinate semialdehyde + NADP+ + H2O <=> Succinate + NADPH + H+ (R00714, EC 1.2.1.16, 1.2.1.79). Catalysed by succinate-semialdehyde dehydrogenase / glutarate-semialdehyde dehydrogenase: KDQ40_16965.

Further reactions
* L-Glutamate <=> Ammonia + 2-Oxoglutarate. L-Glutamate + NAD+ + H2O <=> 2-Oxoglutarate + Ammonia + NADH + H+ (R00243, EC 1.4.1.3). Catalysed by glutamate dehydrogenase (NAD(P)+): KDQ40_07310, KDQ40_20450, KDQ40_06370.
* L-Glutamate <=> Ammonia + 2-Oxoglutarate. L-Glutamate + NADP+ + H2O <=> 2-Oxoglutarate + Ammonia + NADPH + H+ (R00248, EC 1.4.1.3). Catalysed by glutamate dehydrogenase (NAD(P)+): KDQ40_07310, KDQ40_20450, KDQ40_06370.
* L-Glutamate => L-Glutamine. ATP + L-Glutamate + Ammonia <=> ADP + Orthophosphate + L-Glutamine (R00253, EC 6.3.1.2). Catalysed by glutamine synthetase: glnA (KDQ40_13375).
* L-Glutamine => Ammonia + L-Glutamate. L-Glutamine + H2O <=> L-Glutamate + Ammonia (R00256, EC 3.5.1.2, 6.3.5.5). Catalysed by carbamoyl-phosphate synthase large subunit: carB (KDQ40_10530); carbamoyl-phosphate synthase small subunit: carA (KDQ40_10515); phosphoribosylformylglycinamidine synthase subunit PurQ / glutaminase: purQ (KDQ40_10965).
* L-Glutamine => Carbamoyl phosphate. 2 ATP + L-Glutamine + HCO3- + H2O <=> 2 ADP + Orthophosphate + L-Glutamate + Carbamoyl phosphate (R00575, EC 6.3.5.5). Catalysed by carbamoyl-phosphate synthase large subunit: carB; carbamoyl-phosphate synthase small subunit: carA.
* L-Glutamine => D-Glucosamine 6-phosphate. L-Glutamine + D-Fructose 6-phosphate <=> L-Glutamate + D-Glucosamine 6-phosphate (R00768, EC 2.6.1.16). Catalysed by glutamine---fructose-6-phosphate transaminase (isomerizing): glmS (KDQ40_11285).
* L-Glutamine => 5-Phosphoribosylamine. 5-Phosphoribosylamine + Diphosphate + L-Glutamate <=> L-Glutamine + 5-Phospho-alpha-D-ribose 1-diphosphate + H2O (R01072, EC 2.4.2.14). Catalysed by amidophosphoribosyltransferase: purF (KDQ40_06275).
* Pyruvate => L-Alanine. L-Alanine + NAD+ + H2O <=> Pyruvate + Ammonia + NADH + H+ (R00396, EC 1.4.1.1). Catalysed by alanine dehydrogenase: KDQ40_08645, KDQ40_13310.
* L-Alanine => Pyruvate. L-Alanine + Glyoxylate <=> Pyruvate + Glycine (R00369, EC 2.6.1.44). Catalysed by alanine-glyoxylate transaminase / serine-glyoxylate transaminase / serine-pyruvate transaminase: KDQ40_00870.
* L-Aspartate <=> Oxaloacetate. L-Aspartate + 2-Oxoglutarate <=> Oxaloacetate + L-Glutamate (R00355, EC 2.6.1.1). Catalysed by aspartate aminotransferase: KDQ40_06760, KDQ40_09950, KDQ40_17010, KDQ40_03355.
* L-Aspartate => Oxaloacetate. L-Aspartate + H2O + Oxygen <=> Oxaloacetate + Ammonia + Hydrogen peroxide (R00357, EC 1.4.3.16). Catalysed by L-aspartate oxidase: KDQ40_10340.
* L-Asparagine => L-Aspartate. L-Asparagine + H2O <=> L-Aspartate + Ammonia (R00485, EC 3.5.1.1). Catalysed by L-asparaginase / beta-aspartyl-peptidase: KDQ40_10285.
* L-Aspartate <=> L-Asparagine. ATP + L-Aspartate + L-Glutamine + H2O <=> AMP + Diphosphate + L-Asparagine + L-Glutamate (R00578, EC 6.3.5.4). Catalysed by asparagine synthase (glutamine-hydrolysing): KDQ40_18955, KDQ40_03735.
* L-Aspartate => N6-(1,2-Dicarboxyethyl)-AMP. GTP + IMP + L-Aspartate <=> GDP + Orthophosphate + N6-(1,2-Dicarboxyethyl)-AMP (R01135, EC 6.3.4.4). Catalysed by adenylosuccinate synthase: KDQ40_04090.
* N6-(1,2-Dicarboxyethyl)-AMP => Fumarate. N6-(1,2-Dicarboxyethyl)-AMP <=> Fumarate + AMP (R01083, EC 4.3.2.2). Catalysed by adenylosuccinate lyase: purB (KDQ40_08820).
* L-Aspartate => N-Carbamoyl-L-aspartate. Carbamoyl phosphate + L-Aspartate <=> Orthophosphate + N-Carbamoyl-L-aspartate (R01397, EC 2.1.3.2). Catalysed by aspartate carbamoyltransferase catalytic subunit: pyrB (KDQ40_04350); aspartate carbamoyltransferase regulatory subunit: KDQ40_04355.
* L-Aspartate => N-(L-Arginino)succinate. ATP + L-Citrulline + L-Aspartate <=> AMP + Diphosphate + N-(L-Arginino)succinate (R01954, EC 6.3.4.5). Catalysed by argininosuccinate synthase: KDQ40_13780.
* N-(L-Arginino)succinate => Fumarate. N-(L-Arginino)succinate <=> Fumarate + L-Arginine (R01086, EC 4.3.2.1). Catalysed by argininosuccinate lyase: argH (KDQ40_13785).
